Organism: Lupinus angustifolius

Inferred computationally, by protein orthology, from the curated rice pathway; names of forms and residue numbers follow that pathway's proteins.

Steps in order:

(1) pantoyl lactone+beta-alanine->pantothenate
Reaction: pantoyl lactone + b-Ala => PanK
Location: cytosol
Enzyme or catalyst: LOC109361378, pantoate-beta-alanine ligase activity (EC 6.3.2.1)
Where:
  pantoyl lactone = (R)-pantolactone
  b-Ala = beta-alanine zwitterion
  PanK = (R)-pantothenate
Next: step 2

(2) Pantothenate kinase
Reaction: PanK + ATP => ADP + PPanK
Location: cytosol
Enzyme or catalyst: Pantothenate kinase.
Where:
  PPanK = (R)-4'-phosphonatopantothenate(3-)
  Pantothenate kinase. = any of Homologues of pantothenate kinase 4 (LOC_OS06G21980.1), Homologues of pantothenate kinase (LOC_OS09G36270.1), LOC109350660
  Homologues of pantothenate kinase 4 (LOC_OS06G21980.1) = any of LOC109353459, LOC109353469, LOC109352078, LOC109354893
  Homologues of pantothenate kinase (LOC_OS09G36270.1) = any of LOC109326805, LOC109328431, LOC109362480
Follows, from another pathway: Pantoate--beta-alanine ligase

Genes (9): LOC109326805, LOC109328431, LOC109350660, LOC109352078, LOC109353459, LOC109353469, LOC109354893, LOC109361378, LOC109362480

Pathway: Pantothenate and coenzyme A biosynthesis III
Plant Reactome R-LAN-1119394

Parent pathway: Cofactor biosyntheses